Pathway: Sulfur metabolism - Phenylobacterium sp. NIBR 498073
KEGG pathway phey00920
Organism: Phenylobacterium sp. NIBR 498073 (Prokaryotes > Bacteria > Alphaproteobacteria > Phenylobacterium)
The steps and any description are KEGG's general ones. This genome's genes are matched to them by orthology.
Only part of this genome's gene assignments is listed here.
Class: Metabolism > Energy metabolism

Cysteine biosynthesis, serine => cysteine (module M00021, complete in this genome):
1) L-Serine => O-Acetyl-L-serine. L-Serine + Acetyl-CoA <=> O-Acetyl-L-serine + CoA (R00586, EC 2.3.1.30). Catalysed by serine O-acetyltransferase: cysE (O4N75_16140).
2) O-Acetyl-L-serine + Hydrogen sulfide => L-Cysteine. O-Acetyl-L-serine + Hydrogen sulfide <=> L-Cysteine + Acetate (R00897, EC 2.5.1.47). Catalysed by cysteine synthase: O4N75_12315.

Further reactions:
- Sulfate <=> Adenylyl sulfate. ATP + Sulfate <=> Diphosphate + Adenylyl sulfate (R00529, EC 2.7.7.4). Catalysed by bifunctional enzyme CysN/CysC: cysN (O4N75_15835); sulfate adenylyltransferase subunit 2: cysD (O4N75_15830).
- Adenylyl sulfate => 3'-Phosphoadenylyl sulfate. ATP + Adenylyl sulfate <=> ADP + 3'-Phosphoadenylyl sulfate (R00509, EC 2.7.1.25). Catalysed by bifunctional enzyme CysN/CysC: cysN.
- 3'-Phosphoadenylyl sulfate => Adenylyl sulfate. 3'-Phosphoadenylyl sulfate + H2O <=> Adenylyl sulfate + Orthophosphate (R00508, EC 3.1.3.7). Catalysed by 3'(2'), 5'-bisphosphate nucleotidase: cysQ (O4N75_02760).
- O-Succinyl-L-homoserine + Hydrogen sulfide => Succinate + L-Homocysteine. O-Succinyl-L-homoserine + Hydrogen sulfide <=> L-Homocysteine + Succinate (R01288, EC 2.5.1.-). Catalysed by O-succinylhomoserine sulfhydrylase: metZ (O4N75_04705).
- Thiosulfate => Sulfite. Thiosulfate + Cyanide ion <=> Sulfite + Thiocyanate (R01931, EC 2.8.1.1). Catalysed by thiosulfate/3-mercaptopyruvate sulfurtransferase: sseA (O4N75_12320).
- Taurine => Sulfite. Taurine + 2-Oxoglutarate + Oxygen <=> Sulfite + Aminoacetaldehyde + Succinate + CO2 (R05320, EC 1.14.11.17). Catalysed by taurine dioxygenase: tauD (O4N75_19000).
- Alkanesulfonate => Sulfite. Alkanesulfonate + Reduced FMN + Oxygen <=> Aldehyde + FMN + Sulfite + H2O (R07210, EC 1.14.14.5). Catalysed by alkanesulfonate monooxygenase: ssuD (O4N75_01310).
- Methanesulfonic acid => Sulfite. Methanesulfonic acid + Reduced FMN + Oxygen <=> FMN + Sulfite + H2O + Formaldehyde (R10206, EC 1.14.14.34, 1.14.14.5). Catalysed by alkanesulfonate monooxygenase: ssuD.

Other genes on the map:
- cysT (O4N75_11300): sulfate/thiosulfate transport system permease protein [K02046]

Modules complete in this genome:
- Cysteine biosynthesis, serine => cysteine (M00021)
